Organism: Eutrema salsugineum
Source: PlantRegMap
Method: promoter scan with the factor's binding motif, no further support

Genes with the motif in their promoter (207):
Thhalv10000046m.g, Thhalv10000152m.g, Thhalv10000808m.g, Thhalv10000856m.g, Thhalv10000990m.g, Thhalv10001086m.g, Thhalv10001204m.g, Thhalv10001310m.g, Thhalv10001326m.g, Thhalv10001373m.g, Thhalv10001405m.g, Thhalv10001491m.g, Thhalv10001558m.g, Thhalv10001757m.g, Thhalv10001849m.g, Thhalv10002087m.g, Thhalv10002100m.g, Thhalv10002316m.g, Thhalv10002490m.g, Thhalv10002518m.g, Thhalv10002838m.g, Thhalv10002952m.g, Thhalv10002969m.g, Thhalv10003049m.g, Thhalv10003261m.g,
Thhalv10003264m.g, Thhalv10003466m.g, Thhalv10003503m.g, Thhalv10003834m.g, Thhalv10003878m.g, Thhalv10003952m.g, Thhalv10004179m.g, Thhalv10004637m.g, Thhalv10004680m.g, Thhalv10004744m.g, Thhalv10004786m.g, Thhalv10004881m.g, Thhalv10005067m.g, Thhalv10005570m.g, Thhalv10006444m.g, Thhalv10006473m.g, Thhalv10006629m.g, Thhalv10006812m.g, Thhalv10006822m.g, Thhalv10007225m.g, Thhalv10007316m.g, Thhalv10007354m.g, Thhalv10007666m.g, Thhalv10007956m.g, Thhalv10007970m.g,
Thhalv10007975m.g, Thhalv10008167m.g, Thhalv10008201m.g, Thhalv10008388m.g, Thhalv10008433m.g, Thhalv10008495m.g, Thhalv10008803m.g, Thhalv10009026m.g, Thhalv10009125m.g, Thhalv10009156m.g, Thhalv10009212m.g, Thhalv10009291m.g, Thhalv10009442m.g, Thhalv10009605m.g, Thhalv10009643m.g, Thhalv10009669m.g, Thhalv10010125m.g, Thhalv10010445m.g, Thhalv10010514m.g, Thhalv10010548m.g, Thhalv10010588m.g, Thhalv10010900m.g, Thhalv10010940m.g, Thhalv10011022m.g, Thhalv10011059m.g,
Thhalv10011123m.g, Thhalv10011159m.g, Thhalv10011233m.g, Thhalv10011332m.g, Thhalv10011352m.g, Thhalv10011445m.g, Thhalv10011588m.g, Thhalv10011721m.g, Thhalv10012074m.g, Thhalv10012242m.g, Thhalv10012524m.g, Thhalv10012624m.g, Thhalv10012695m.g, Thhalv10012717m.g, Thhalv10012774m.g, Thhalv10012776m.g, Thhalv10012973m.g, Thhalv10013068m.g, Thhalv10013131m.g, Thhalv10013246m.g, Thhalv10013264m.g, Thhalv10013352m.g, Thhalv10013525m.g, Thhalv10013816m.g, Thhalv10013917m.g,
Thhalv10013941m.g, Thhalv10013973m.g, Thhalv10014155m.g, Thhalv10014235m.g, Thhalv10014282m.g, Thhalv10014952m.g, Thhalv10015027m.g, Thhalv10015322m.g, Thhalv10015873m.g, Thhalv10015947m.g, Thhalv10015958m.g, Thhalv10015969m.g, Thhalv10016464m.g, Thhalv10016492m.g, Thhalv10016538m.g, Thhalv10016569m.g, Thhalv10016596m.g, Thhalv10016904m.g, Thhalv10017056m.g, Thhalv10017114m.g, Thhalv10017216m.g, Thhalv10017240m.g, Thhalv10017570m.g, Thhalv10017635m.g, Thhalv10017657m.g,
Thhalv10017672m.g, Thhalv10017700m.g, Thhalv10017733m.g, Thhalv10017799m.g, Thhalv10017838m.g, Thhalv10018254m.g, Thhalv10018351m.g, Thhalv10018443m.g, Thhalv10018480m.g, Thhalv10018718m.g, Thhalv10018747m.g, Thhalv10018792m.g, Thhalv10018914m.g, Thhalv10019104m.g, Thhalv10019152m.g, Thhalv10019237m.g, Thhalv10019319m.g, Thhalv10019593m.g, Thhalv10019945m.g, Thhalv10020069m.g, Thhalv10020209m.g, Thhalv10020292m.g, Thhalv10020558m.g, Thhalv10020751m.g, Thhalv10020862m.g,
Thhalv10020901m.g, Thhalv10021007m.g, Thhalv10021151m.g, Thhalv10021279m.g, Thhalv10021302m.g, Thhalv10021431m.g, Thhalv10021548m.g, Thhalv10021611m.g, Thhalv10021676m.g, Thhalv10021697m.g, Thhalv10021814m.g, Thhalv10021886m.g, Thhalv10021987m.g, Thhalv10022053m.g, Thhalv10022067m.g, Thhalv10022140m.g, Thhalv10022170m.g, Thhalv10022217m.g, Thhalv10022229m.g, Thhalv10022642m.g, Thhalv10022862m.g, Thhalv10023348m.g, Thhalv10023552m.g, Thhalv10023812m.g, Thhalv10024134m.g,
Thhalv10024398m.g, Thhalv10024659m.g, Thhalv10025226m.g, Thhalv10025601m.g, Thhalv10025765m.g, Thhalv10025887m.g, Thhalv10026318m.g, Thhalv10026335m.g, Thhalv10026533m.g, Thhalv10026577m.g, Thhalv10026747m.g, Thhalv10026950m.g, Thhalv10027148m.g, Thhalv10027345m.g, Thhalv10027508m.g, Thhalv10027793m.g, Thhalv10027844m.g, Thhalv10027888m.g, Thhalv10028005m.g, Thhalv10028038m.g, Thhalv10028068m.g, Thhalv10028469m.g, Thhalv10028651m.g, Thhalv10028793m.g, Thhalv10028815m.g,
Thhalv10028896m.g, Thhalv10029162m.g, Thhalv10029184m.g, Thhalv10029315m.g, Thhalv10029377m.g, Thhalv10029497m.g, Thhalv10029525m.g

Regulon: Thhalv10000932m.g targets
